Gluconeogenesis in Desulfoluna limicola ASN36

Genome GCF_021654575.1 (Thermodesulfobacteriota); 3 of 6 orthologous groups present.

- PpsA, Phosphoenolpyruvate synthase/pyruvate phosphate dikinase (COG0574; EC 2.7.9.1;EC 2.7.9.2): L6434_RS08855 (WP_236892539.1, 908 aa), L6434_RS09845 (WP_236892727.1, 730 aa), L6434_RS10015 (WP_236892761.1, 1016 aa)
- PckG, Phosphoenolpyruvate carboxykinase, GTP-dependent (COG1274; EC 4.1.1.32): L6434_RS21405 (WP_236890150.1, 651 aa)
- SuhB, Archaeal fructose-1,6-bisphosphatase (COG0483; EC 3.1.3.11): L6434_RS00025 (WP_236890693.1, 256 aa)
Not found in this genome: PckA (COG1866), Fbp (COG0158), FbpC (COG3855)
